AGORA2 Citrobacter koseri ATCC BAA 895: Transport, periplasmatic (part 1 of 2)
Organism: Citrobacter koseri ATCC BAA 895
433 reactions.

reaction | equation | compartment | EC | gene rule | PMID
(S)-propane-1,2-diol diffusion extracellular to periplasm | (S)-propane-1,2-diol [extracellular space] ⇌ (S)-propane-1,2-diol [periplasm] | several | - | - | -
S-Propane-1,2-diol facilitated transport, periplasmatic | (S)-propane-1,2-diol [periplasm] ⇌ (S)-propane-1,2-diol [cytosol] | several | - | - | -
Propane-1,3-diol diffusion extracellular to periplasm | Propane-1,3-diol [extracellular space] ⇌ Propane-1,3-diol [periplasm] | several | - | - | -
1,3-propanediol transporter via diffusion, periplasmatic | Propane-1,3-diol [periplasm] ⇌ Propane-1,3-diol [cytosol] | several | - | - | -
2-Dehydro-3-deoxy-D-gluconate diffusion extracellular to periplasm | 2-Dehydro-3-deoxy-D-gluconate [extracellular space] ⇌ 2-Dehydro-3-deoxy-D-gluconate [periplasm] | several | - | - | -
2-dehydro-3-deoxy-D-gluconate transport via proton symport, reversible, periplasmatic | 2-Dehydro-3-deoxy-D-gluconate [periplasm] + H+ [periplasm] ⇌ 2-Dehydro-3-deoxy-D-gluconate [cytosol] + H+ [cytosol] | several | - | - | -
2-Demethylmenaquinone 8 diffusion extracellular to periplasm | 2-Demethylmenaquinone 8 [extracellular space] ⇌ 2-Demethylmenaquinone 8 [periplasm] | several | - | - | -
2-Demethylmenaquinone 8 uptake via ABC transporter, periplasmatic | 2-Demethylmenaquinone 8 [periplasm] + ATP [cytosol] + H2O [cytosol] → 2-Demethylmenaquinone 8 [cytosol] + ADP [cytosol] + H+ [cytosol] + phosphate [cytosol] | several | - | - | -
L-dopa diffusion extracellular to periplasm | L-dopa [extracellular space] ⇌ L-dopa [periplasm] | several | - | - | -
L-Dopa/Dopamine antiport, periplasmatic | L-dopa [periplasm] + Dopamine [cytosol] ⇌ L-dopa [cytosol] + Dopamine [periplasm] | several | - | - | -
Dopamine diffusion extracellular to periplasm | Dopamine [extracellular space] ⇌ Dopamine [periplasm] | several | - | - | -
4-Aminobutanoate diffusion extracellular to periplasm | 4-Aminobutanoate [extracellular space] ⇌ 4-Aminobutanoate [periplasm] | several | - | - | -
Transport of 4-Aminobutyrate  via Proton Symport, Reversible, periplasmatic | 4-Aminobutanoate [periplasm] + H+ [periplasm] ⇌ 4-Aminobutanoate [cytosol] + H+ [cytosol] | several | - | - | -
4-hydroxyphenylacetate diffusion extracellular to periplasm | 4-hydroxyphenylacetate [extracellular space] ⇌ 4-hydroxyphenylacetate [periplasm] | several | - | - | -
hydroxyphenylacetate transport in via proton symporter, periplasmatic | 4-hydroxyphenylacetate [periplasm] + H+ [periplasm] ⇌ 4-hydroxyphenylacetate [cytosol] + H+ [cytosol] | several | - | - | -
5-aminosalicylic acid (Mesalamine) diffusion extracellular to periplasm | 5-Aminosalicylic Acid (Mesalamine) [extracellular space] ⇌ 5-Aminosalicylic Acid (Mesalamine) [periplasm] | several | - | - | -
5-aminosalicylic acid permease, periplasmatic | 5-Aminosalicylic Acid (Mesalamine) [periplasm] ⇌ 5-Aminosalicylic Acid (Mesalamine) [cytosol] | several | - | - | -
5-Methylthioadenosine diffusion extracellular to periplasm | 5-Methylthioadenosine [extracellular space] ⇌ 5-Methylthioadenosine [periplasm] | several | - | - | -
Transport of 5-S-Methyl-5-Thioadenosine, periplasmatic | 5-Methylthioadenosine [periplasm] ⇌ 5-Methylthioadenosine [cytosol] | several | - | - | -
7-Aminoclonazepam diffusion extracellular to periplasm | 7-Aminoclonazepam [extracellular space] ⇌ 7-Aminoclonazepam [periplasm] | several | - | - | -
N-Acetyl-5-Aminosalicylic Acid permease, periplasmatic | N-Acetyl-5-Aminosalicylic Acid [cytosol] ⇌ N-Acetyl-5-Aminosalicylic Acid [periplasm] | several | - | - | -
N-Acetyl-5-Aminosalicylic Acid diffusion extracellular to periplasm | N-Acetyl-5-Aminosalicylic Acid [extracellular space] ⇌ N-Acetyl-5-Aminosalicylic Acid [periplasm] | several | - | - | -
acetoacetate diffusion extracellular to periplasm | Acetoacetate [extracellular space] ⇌ Acetoacetate [periplasm] | several | - | - | -
Acetoacetate Transport via Proton Symport, periplasmatic | Acetoacetate [periplasm] + H+ [periplasm] ⇌ Acetoacetate [cytosol] + H+ [cytosol] | several | - | - | -
acetaldehyde diffusion extracellular to periplasm | Acetaldehyde [extracellular space] ⇌ Acetaldehyde [periplasm] | several | - | - | -
Acetaldehyde Reversible Transport, periplasmatic | Acetaldehyde [periplasm] ⇌ Acetaldehyde [cytosol] | several | - | - | -
N-acetyl-D-glucosamine diffusion extracellular to periplasm | N-acetyl-D-glucosamine [extracellular space] ⇌ N-acetyl-D-glucosamine [periplasm] | several | - | - | -
N-acetylglucosamine transport via proton symport irreversible, periplasmatic | N-acetyl-D-glucosamine [periplasm] + H+ [periplasm] → N-acetyl-D-glucosamine [cytosol] + H+ [cytosol] | several | - | - | -
N-Acetyl-D-glucosamine transport via PEP:Pyr PTS, periplasmatic | N-acetyl-D-glucosamine [periplasm] + Phosphoenolpyruvate [cytosol] → N-acetyl-D-glucosamine 6-phosphate(2-) [cytosol] + Pyruvate [cytosol] | several | - | - | -
Transport of Pyruvate Reversible via Proton Symport, periplasmatic | H+ [periplasm] + Pyruvate [periplasm] ⇌ H+ [cytosol] + Pyruvate [cytosol] | several | - | - | -
N-Acetylisoniazid permease, periplasmatic | N-Acetylisoniazid [cytosol] ⇌ N-Acetylisoniazid [periplasm] | several | - | - | -
N-Acetylisoniazid diffusion extracellular to periplasm | N-Acetylisoniazid [extracellular space] ⇌ N-Acetylisoniazid [periplasm] | several | - | - | -
cis-Aconitate diffusion extracellular to periplasm | cis-Aconitate [extracellular space] ⇌ cis-Aconitate [periplasm] | several | - | - | -
cis-Aconitate transport via proton symport irreversible, periplasmatic | cis-Aconitate [periplasm] + H+ [periplasm] → cis-Aconitate [cytosol] + H+ [cytosol] | several | - | - | -
acetate diffusion extracellular to periplasm | Acetate [extracellular space] ⇌ Acetate [periplasm] | several | - | - | -
acetate transporter, periplasmatic | Acetate [periplasm] ⇌ Acetate [cytosol] | several | - | - | -
Adenine diffusion extracellular to periplasm | Adenine [extracellular space] ⇌ Adenine [periplasm] | several | - | - | -
Adenosine diffusion extracellular to periplasm | Adenosine [extracellular space] ⇌ Adenosine [periplasm] | several | - | - | -
Adenosine Transport Cnt3, periplasmatic | Adenosine [periplasm] + H+ [periplasm] ⇌ Adenosine [cytosol] + H+ [cytosol] | several | - | - | -
Adenosylcobalamin diffusion extracellular to periplasm | Adenosylcobalamin [extracellular space] ⇌ Adenosylcobalamin [periplasm] | several | - | - | -
Adenosylcobalamin transport via ABC system, periplasmatic | Adenosylcobalamin [periplasm] + ATP [cytosol] + H2O [cytosol] → Adenosylcobalamin [cytosol] + ADP [cytosol] + H+ [cytosol] + phosphate [cytosol] | several | - | - | -
2-Oxoglutarate diffusion extracellular to periplasm | 2-Oxoglutarate [extracellular space] ⇌ 2-Oxoglutarate [periplasm] | several | - | - | -
2-oxoglutarate reversible transport via symport, periplasmatic | 2-Oxoglutarate [periplasm] + H+ [periplasm] ⇌ 2-Oxoglutarate [cytosol] + H+ [cytosol] | several | - | - | -
L-alanyl-L-aspartate diffusion extracellular to periplasm | L-alanyl-L-aspartate [extracellular space] ⇌ L-alanyl-L-aspartate [periplasm] | several | - | - | -
L-alanyl-L-aspartate transport via ABC system, periplasmatic | L-alanyl-L-aspartate [periplasm] + ATP [cytosol] + H2O [cytosol] → ADP [cytosol] + L-alanyl-L-aspartate [cytosol] + H+ [cytosol] + phosphate [cytosol] | several | - | - | -
L-alanyl-L-glutamine diffusion extracellular to periplasm | L-alanyl-L-glutamine [extracellular space] ⇌ L-alanyl-L-glutamine [periplasm] | several | - | - | -
L-alanyl-L-glutamine transport via ABC system, periplasmatic | L-alanyl-L-glutamine [periplasm] + ATP [cytosol] + H2O [cytosol] → ADP [cytosol] + L-alanyl-L-glutamine [cytosol] + H+ [cytosol] + phosphate [cytosol] | several | - | - | -
L-alanyl-L-glutamate diffusion extracellular to periplasm | L-alanyl-L-glutamate [extracellular space] ⇌ L-alanyl-L-glutamate [periplasm] | several | - | - | -
L-alanyl-L-glutamate transport via ABC system, periplasmatic | L-alanyl-L-glutamate [periplasm] + ATP [cytosol] + H2O [cytosol] → ADP [cytosol] + L-alanyl-L-glutamate [cytosol] + H+ [cytosol] + phosphate [cytosol] | several | - | - | -
L-alanylglycine diffusion extracellular to periplasm | L-alanylglycine [extracellular space] ⇌ L-alanylglycine [periplasm] | several | - | - | -
L-alanylglycine transport via ABC system, periplasmatic | L-alanylglycine [periplasm] + ATP [cytosol] + H2O [cytosol] → ADP [cytosol] + L-alanylglycine [cytosol] + H+ [cytosol] + phosphate [cytosol] | several | - | - | -
L-alanyl-L-histidine diffusion extracellular to periplasm | L-alanyl-L-histidine [extracellular space] ⇌ L-alanyl-L-histidine [periplasm] | several | - | - | -
L-alanyl-L-histidine transport via ABC system, periplasmatic | L-alanyl-L-histidine [periplasm] + ATP [cytosol] + H2O [cytosol] → ADP [cytosol] + L-alanyl-L-histidine [cytosol] + H+ [cytosol] + phosphate [cytosol] | several | - | - | -
L-alanyl-L-leucine diffusion extracellular to periplasm | L-alanyl-L-leucine [extracellular space] ⇌ L-alanyl-L-leucine [periplasm] | several | - | - | -
L-alanyl-L-leucine transport via ABC system, periplasmatic | L-alanyl-L-leucine [periplasm] + ATP [cytosol] + H2O [cytosol] → ADP [cytosol] + L-alanyl-L-leucine [cytosol] + H+ [cytosol] + phosphate [cytosol] | several | - | - | -
L-alanyl-L-threonine diffusion extracellular to periplasm | L-alanyl-L-threonine [extracellular space] ⇌ L-alanyl-L-threonine [periplasm] | several | - | - | -
L-alanyl-L-threonine transport via ABC system, periplasmatic | L-alanyl-L-threonine [periplasm] + ATP [cytosol] + H2O [cytosol] → ADP [cytosol] + L-alanyl-L-threonine [cytosol] + H+ [cytosol] + phosphate [cytosol] | several | - | - | -
D-alanine diffusion extracellular to periplasm | D-alanine [extracellular space] ⇌ D-alanine [periplasm] | several | - | - | -
D-Alanine Transport via Proton Symport, periplasmatic | D-alanine [periplasm] + H+ [periplasm] ⇌ D-alanine [cytosol] + H+ [cytosol] | several | - | - | -
L-alanine diffusion extracellular to periplasm | L-alanine [extracellular space] ⇌ L-alanine [periplasm] | several | - | - | -
Transport of Alanine via Pat4, periplasmatic | L-alanine [periplasm] ⇌ L-alanine [cytosol] | several | - | - | -
L-alanine transport in via proton symport, periplasmatic | L-alanine [periplasm] + H+ [periplasm] → L-alanine [cytosol] + H+ [cytosol] | several | - | - | -
7-Amino Nitrozepam diffusion extracellular to periplasm | 7-Amino Nitrozepam [extracellular space] ⇌ 7-Amino Nitrozepam [periplasm] | several | - | - | -
L-arabinose diffusion extracellular to periplasm | L-arabinose [extracellular space] ⇌ L-arabinose [periplasm] | several | - | - | -
L-arabinose transport via ABC system, periplasmatic | L-arabinose [periplasm] + ATP [cytosol] + H2O [cytosol] → ADP [cytosol] + L-arabinose [cytosol] + H+ [cytosol] + phosphate [cytosol] | several | 3.6.3.17 | - | -
L-arabinose transport via proton symport, periplasmatic | L-arabinose [periplasm] + H+ [periplasm] ⇌ L-arabinose [cytosol] + H+ [cytosol] | several | - | - | -
Arbutin diffusion extracellular to periplasm | Arbutin [extracellular space] ⇌ Arbutin [periplasm] | several | - | - | -
arbutin transport via PEP:Pyr PTS, periplasmatic | Arbutin [periplasm] + Phosphoenolpyruvate [cytosol] → Arbutin 6-phosphate [cytosol] + Pyruvate [cytosol] | several | - | - | -
L-arginine diffusion extracellular to periplasm | L-arginine [extracellular space] ⇌ L-arginine [periplasm] | several | - | - | -
Y+Lat2 Utilized Transport, periplasmatic | L-arginine [periplasm] + Ornithine [cytosol] ⇌ L-arginine [cytosol] + Ornithine [periplasm] | several | - | - | -
ornithine transport via ABC system, periplasmatic | ATP [cytosol] + H2O [cytosol] + Ornithine [periplasm] → ADP [cytosol] + H+ [cytosol] + Ornithine [cytosol] + phosphate [cytosol] | several | 3.6.3.21 | - | -
orntithine reversible transport in via proton symport, periplasmatic | H+ [periplasm] + Ornithine [periplasm] ⇌ H+ [cytosol] + Ornithine [cytosol] | several | - | - | -
putrescine/ornithine antiporter, periplasmatic | Ornithine [cytosol] + Putrescine [periplasm] ⇌ Ornithine [periplasm] + Putrescine [cytosol] | several | - | - | -
Ornithine diffusion extracellular to periplasm | Ornithine [extracellular space] ⇌ Ornithine [periplasm] | several | - | - | -
L-aspartate diffusion extracellular to periplasm | L-aspartate [extracellular space] ⇌ L-aspartate [periplasm] | several | - | - | -
L-aspartate transport via ABC system, periplasmatic | L-aspartate [periplasm] + ATP [cytosol] + H2O [cytosol] → ADP [cytosol] + L-aspartate [cytosol] + H+ [cytosol] + phosphate [cytosol] | several | 3.6.3.21 | - | -
Aspartate transport via proton symport (2 H) irreversible, periplasmatic | L-aspartate [periplasm] + 2 H+ [periplasm] → L-aspartate [cytosol] + 2 H+ [cytosol] | several | - | - | -
L-asparate transport via proton symport (3 H), periplasmatic | L-aspartate [periplasm] + 3 H+ [periplasm] → L-aspartate [cytosol] + 3 H+ [cytosol] | several | - | - | -
L-aspartate transport in via proton symport, periplasmatic | L-aspartate [periplasm] + H+ [periplasm] → L-aspartate [cytosol] + H+ [cytosol] | several | - | - | -
butanesulfonate diffusion extracellular to periplasm | butanesulfonate [extracellular space] ⇌ butanesulfonate [periplasm] | several | - | - | -
butanesulfonate transport via ABC system, periplasmatic | ATP [cytosol] + butanesulfonate [periplasm] + H2O [cytosol] → ADP [cytosol] + butanesulfonate [cytosol] + H+ [cytosol] + phosphate [cytosol] | several | - | - | -
butyrate diffusion extracellular to periplasm | Butyrate [extracellular space] ⇌ Butyrate [periplasm] | several | - | - | -
Butyrate transport via proton symport, periplasmatic | Butyrate [periplasm] + H+ [periplasm] → Butyrate [cytosol] + H+ [cytosol] | several | - | - | -
calcium(2+) diffusion extracellular to periplasm | calcium(2+) [extracellular space] ⇌ calcium(2+) [periplasm] | several | 3.6.3.8 | - | -
Calcium transport via proton antiport, irreversible, periplasmatic | calcium(2+) [periplasm] + H+ [cytosol] → calcium(2+) [cytosol] + H+ [periplasm] | several | - | - | -
Cob(I)alamin diffusion extracellular to periplasm | Cob(I)alamin [extracellular space] ⇌ Cob(I)alamin [periplasm] | several | - | - | -
Cob(1)alamin transport via ABC system, periplasmatic | ATP [cytosol] + Cob(I)alamin [periplasm] + H2O [cytosol] → ADP [cytosol] + Cob(I)alamin [cytosol] + H+ [cytosol] + phosphate [cytosol] | several | 3.6.3.33 | - | -
Cob(II)alamin diffusion extracellular to periplasm | Cob(II)alamin [extracellular space] ⇌ Cob(II)alamin [periplasm] | several | - | - | -
Cob(II)alamin transport via ABC system, periplasmatic | ATP [cytosol] + Cob(II)alamin [periplasm] + H2O [cytosol] → ADP [cytosol] + Cob(II)alamin [cytosol] + H+ [cytosol] + phosphate [cytosol] | several | - | - | -
cadmium transport out via ABC system, periplasmatic | ATP [cytosol] + Cadmium [cytosol] + H2O [cytosol] → ADP [cytosol] + Cadmium [periplasm] + H+ [cytosol] + phosphate [cytosol] | several | - | - | -
Cadmium diffusion extracellular to periplasm | Cadmium [extracellular space] ⇌ Cadmium [periplasm] | several | - | - | -
cellobiose diffusion extracellular to periplasm | cellobiose [extracellular space] ⇌ cellobiose [periplasm] | several | - | - | -
cellobiose transport via PEPPyr PTS, periplasmatic | cellobiose [periplasm] + Phosphoenolpyruvate [cytosol] → 6-Phospho-beta-D-glucosyl-(1,4)-D-glucose [cytosol] + Pyruvate [cytosol] | several | - | - | -
L-cysteinylglycine diffusion extracellular to periplasm | L-cysteinylglycine [extracellular space] ⇌ L-cysteinylglycine [periplasm] | several | - | - | -
L-cysteinylglycine transport via ABC system, periplasmatic | ATP [cytosol] + L-cysteinylglycine [periplasm] + H2O [cytosol] → ADP [cytosol] + L-cysteinylglycine [cytosol] + H+ [cytosol] + phosphate [cytosol] | several | - | - | -
Chloramphenicol diffusion extracellular to periplasm | Chloramphenicol [extracellular space] ⇌ Chloramphenicol [periplasm] | several | - | - | -
Choline diffusion extracellular to periplasm | Choline [extracellular space] ⇌ Choline [periplasm] | several | - | - | -
choline transport via proton symport, reversible, periplasmatic | Choline [periplasm] + H+ [periplasm] ⇌ Choline [cytosol] + H+ [cytosol] | several | - | - | -
Citrate diffusion extracellular to periplasm | Citrate [extracellular space] ⇌ Citrate [periplasm] | several | - | - | -
citrate transport in via proton symport, periplasmatic | Citrate [periplasm] + H+ [periplasm] → Citrate [cytosol] + H+ [cytosol] | several | - | - | -
Citrate transport via succinate antiport, periplasmatic | Citrate [periplasm] + Succinate [cytosol] ⇌ Citrate [cytosol] + Succinate [periplasm] | several | - | - | -
succinate transport via proton symport (2 H), periplasmatic | 2 H+ [periplasm] + Succinate [periplasm] → 2 H+ [cytosol] + Succinate [cytosol] | several | - | - | -
Succinate transport via diffusion, periplasmatic | Succinate [cytosol] ⇌ Succinate [periplasm] | several | - | - | -
Succintate transport via proton symport (3 H), periplasmatic | 3 H+ [periplasm] + Succinate [periplasm] → 3 H+ [cytosol] + Succinate [cytosol] | several | - | - | -
Succinate diffusion extracellular to periplasm | Succinate [extracellular space] ⇌ Succinate [periplasm] | several | - | - | -
iron (III) dicitrate transport via ABC system, periplasmatic | ATP [cytosol] + 2 Citrate [periplasm] + Fe3+ [periplasm] + H2O [cytosol] → ADP [cytosol] + 2 Citrate [cytosol] + Fe3+ [cytosol] + H+ [cytosol] + phosphate [cytosol] | several | - | - | -
Chloride diffusion extracellular to periplasm | Chloride [extracellular space] ⇌ Chloride [periplasm] | several | - | - | -
Major Facilitator(MFS) TCDB:2.A.1.14.6, periplasmatic | Chloride [periplasm] ⇌ Chloride [cytosol] | several | - | - | -
carbon dioxide diffusion extracellular to periplasm | CO2 [extracellular space] ⇌ CO2 [periplasm] | several | - | - | -
CO2 Transporter via Diffusion, periplasmatic | CO2 [periplasm] ⇌ CO2 [cytosol] | several | - | - | -
Co2+ diffusion extracellular to periplasm | Co2+ [extracellular space] ⇌ Co2+ [periplasm] | several | - | - | -
cobalt transport in/out via permease (no H+), periplasmatic | Co2+ [cytosol] ⇌ Co2+ [periplasm] | several | - | - | -
L-Carnitine diffusion extracellular to periplasm | L-Carnitine [extracellular space] ⇌ L-Carnitine [periplasm] | several | - | - | -
Carnitine/butyrobetaine antiporter, periplasmatic | L-Carnitine [periplasm] + gamma-butyrobetaine [cytosol] ⇌ L-Carnitine [cytosol] + gamma-butyrobetaine [periplasm] | several | - | - | -
gamma-butyrobetaine diffusion extracellular to periplasm | gamma-butyrobetaine [extracellular space] ⇌ gamma-butyrobetaine [periplasm] | several | - | - | -
crotonobetaine diffusion extracellular to periplasm | crotonobetaine [extracellular space] ⇌ crotonobetaine [periplasm] | several | - | - | -
Crotonobetaine transport, periplasmatic | crotonobetaine [cytosol] → crotonobetaine [periplasm] | several | - | - | -
Cu2+ diffusion extracellular to periplasm | Cu2+ [extracellular space] ⇌ Cu2+ [periplasm] | several | - | - | -
Copper transport via ABC system, periplasmatic | ATP [cytosol] + Cu2+ [periplasm] + H2O [cytosol] → ADP [cytosol] + Cu2+ [cytosol] + H+ [cytosol] + phosphate [cytosol] | several | - | - | -
Copper export via ATPase, periplasmatic | ATP [cytosol] + Cu2+ [cytosol] + H2O [cytosol] → ADP [cytosol] + Cu2+ [periplasm] + H+ [cytosol] + phosphate [cytosol] | several | - | - | -
Cytidine diffusion extracellular to periplasm | Cytidine [extracellular space] ⇌ Cytidine [periplasm] | several | - | - | -
Cytidine Transport in via Proton Symport, Reversible, periplasmatic | Cytidine [periplasm] + H+ [periplasm] ⇌ Cytidine [cytosol] + H+ [cytosol] | several | - | - | -
Clonazepam diffusion extracellular to periplasm | Clonazepam [extracellular space] ⇌ Clonazepam [periplasm] | several | - | - | -
2-deoxyadenosine diffusion extracellular to periplasm | 2-deoxyadenosine [extracellular space] ⇌ 2-deoxyadenosine [periplasm] | several | - | - | -
deoxyadenosine transport in via proton symport reversible, periplasmatic | 2-deoxyadenosine [periplasm] + H+ [periplasm] ⇌ 2-deoxyadenosine [cytosol] + H+ [cytosol] | several | - | - | -
Deoxycytidine diffusion extracellular to periplasm | Deoxycytidine [extracellular space] ⇌ Deoxycytidine [periplasm] | several | - | - | -
deoxycytidine transport in via proton symport reversible, periplasmatic | Deoxycytidine [periplasm] + H+ [periplasm] ⇌ Deoxycytidine [cytosol] + H+ [cytosol] | several | - | - | -
Gemcitabine diffusion extracellular to periplasm | Gemcitabine [extracellular space] ⇌ Gemcitabine [periplasm] | several | - | - | -
Cytidine Deaminase (Gemcitabine), periplasmatic | Gemcitabine + H2O + H+ → 2,2-Difluorodeoxyuridine + Ammonium | periplasm | - | - | -
2,2-Difluorodeoxyuridine diffusion extracellular to periplasm | 2,2-Difluorodeoxyuridine [extracellular space] ⇌ 2,2-Difluorodeoxyuridine [periplasm] | several | - | - | -
Deoxyguanosine diffusion extracellular to periplasm | Deoxyguanosine [extracellular space] ⇌ Deoxyguanosine [periplasm] | several | - | - | -
deoxyguanosine transport in via proton symport, periplasmatic | Deoxyguanosine [periplasm] + H+ [periplasm] → Deoxyguanosine [cytosol] + H+ [cytosol] | several | - | - | -
Deoxyinosine diffusion extracellular to periplasm | Deoxyinosine [extracellular space] ⇌ Deoxyinosine [periplasm] | several | - | - | -
deoxyinosine transport in via proton symport, periplasmatic | Deoxyinosine [periplasm] + H+ [periplasm] → Deoxyinosine [cytosol] + H+ [cytosol] | several | - | - | -
Dimethyl sulfoxide diffusion extracellular to periplasm | Dimethyl sulfoxide [extracellular space] ⇌ Dimethyl sulfoxide [periplasm] | several | - | - | -
Dimethyl sulfide diffusion extracellular to periplasm | Dimethyl sulfide [extracellular space] ⇌ Dimethyl sulfide [periplasm] | several | - | - | -
2-deoxy-D-ribose diffusion extracellular to periplasm | 2-deoxy-D-ribose [extracellular space] ⇌ 2-deoxy-D-ribose [periplasm] | several | - | - | -
Deoxyribose transport via ABC system, periplasmatic | ATP [cytosol] + 2-deoxy-D-ribose [periplasm] + H2O [cytosol] → ADP [cytosol] + 2-deoxy-D-ribose [cytosol] + H+ [cytosol] + phosphate [cytosol] | several | - | - | -
Deoxyuridine diffusion extracellular to periplasm | Deoxyuridine [extracellular space] ⇌ Deoxyuridine [periplasm] | several | - | - | -
deoxyuridine transport in via proton symport, periplasmatic | Deoxyuridine [periplasm] + H+ [periplasm] → Deoxyuridine [cytosol] + H+ [cytosol] | several | - | - | -
etha[c] diffusion extracellular to periplasm | Ethanolamine [extracellular space] ⇌ Ethanolamine [periplasm] | several | - | - | -
Ethanolamine transport in via proton symport, periplasmatic | Ethanolamine [periplasm] + H+ [periplasm] → Ethanolamine [cytosol] + H+ [cytosol] | several | - | - | -
ethanesulfonate diffusion extracellular to periplasm | ethanesulfonate [extracellular space] ⇌ ethanesulfonate [periplasm] | several | - | - | -
ethanesulfonate transport via ABC system, periplasmatic | ATP [cytosol] + ethanesulfonate [periplasm] + H2O [cytosol] → ADP [cytosol] + ethanesulfonate [cytosol] + H+ [cytosol] + phosphate [cytosol] | several | - | - | -
ethanol diffusion extracellular to periplasm | Ethanol [extracellular space] ⇌ Ethanol [periplasm] | several | - | - | -
ethanol reversible transport via proton symport, periplasmatic | Ethanol [periplasm] + H+ [periplasm] ⇌ Ethanol [cytosol] + H+ [cytosol] | several | - | - | -
Fe2+ diffusion extracellular to periplasm | Fe2+ [extracellular space] ⇌ Fe2+ [periplasm] | several | - | - | -
iron (II) transport via ABC system, periplasmatic | ATP [cytosol] + Fe2+ [periplasm] + H2O [cytosol] → ADP [cytosol] + Fe2+ [cytosol] + H+ [cytosol] + phosphate [cytosol] | several | - | - | -
Fe3+ diffusion extracellular to periplasm | Fe3+ [extracellular space] ⇌ Fe3+ [periplasm] | several | - | - | -
iron (III) transport via ABC system, periplasmatic | ATP [cytosol] + Fe3+ [periplasm] + H2O [cytosol] → ADP [cytosol] + Fe3+ [cytosol] + H+ [cytosol] + phosphate [cytosol] | several | 3.6.3.30 | - | -
Ferrichrome diffusion extracellular to periplasm | Ferrichrome [extracellular space] ⇌ Ferrichrome [periplasm] | several | - | - | -
Ferrichrome transport via ABC module, periplasmatic | ATP [cytosol] + Ferrichrome [periplasm] + H2O [cytosol] → ADP [cytosol] + Ferrichrome [cytosol] + H+ [cytosol] + phosphate [cytosol] | several | 3.6.3.34 | - | -
Formate diffusion extracellular to periplasm | Formate [extracellular space] ⇌ Formate [periplasm] | several | - | - | -
formate transport via diffusion, periplasmatic | Formate [periplasm] ⇌ Formate [cytosol] | several | - | - | -
D-Fructose diffusion extracellular to periplasm | D-Fructose [extracellular space] ⇌ D-Fructose [periplasm] | several | - | - | -
D-fructose transport via PEP:Pyr PTS, periplasmatic | D-Fructose [periplasm] + Phosphoenolpyruvate [cytosol] → D-Fructose 1-phosphate [cytosol] + Pyruvate [cytosol] | several | - | - | -
L-Fucose 1-phosphate diffusion extracellular to periplasm | L-Fucose 1-phosphate [extracellular space] ⇌ L-Fucose 1-phosphate [periplasm] | several | - | - | -
Fucose 1-phosphate transport via phosphate antiport, periplasmatic | L-Fucose 1-phosphate [periplasm] + 2 phosphate [cytosol] ⇌ L-Fucose 1-phosphate [cytosol] + 2 phosphate [periplasm] | several | - | - | -
L-fucose diffusion extracellular to periplasm | L-fucose [extracellular space] ⇌ L-fucose [periplasm] | several | - | - | -
L-fucose transport via proton symport (2 per proton), periplasmatic | 2 L-fucose [periplasm] + H+ [periplasm] ⇌ 2 L-fucose [cytosol] + H+ [cytosol] | several | - | - | -
Fumarate diffusion extracellular to periplasm | Fumarate [extracellular space] ⇌ Fumarate [periplasm] | several | - | - | -
Fumarate transport via proton symport (2 H), periplasmatic | Fumarate [periplasm] + 2 H+ [periplasm] → Fumarate [cytosol] + 2 H+ [cytosol] | several | - | - | -
Fumarate transport via diffusion, periplasmatic | Fumarate [cytosol] ⇌ Fumarate [periplasm] | several | - | - | -
D-Glucose 6-phosphate diffusion extracellular to periplasm | D-Glucose 6-phosphate [extracellular space] ⇌ D-Glucose 6-phosphate [periplasm] | several | - | - | -
Glucose-6-phosphate transport via phosphate antiport, periplasmatic | D-Glucose 6-phosphate [periplasm] + 2 phosphate [cytosol] → D-Glucose 6-phosphate [cytosol] + 2 phosphate [periplasm] | several | - | - | -
D-Galactarate diffusion extracellular to periplasm | D-Galactarate [extracellular space] ⇌ D-Galactarate [periplasm] | several | - | - | -
galactarate transport in via proton symport, periplasmatic | D-Galactarate [periplasm] + H+ [periplasm] ⇌ D-Galactarate [cytosol] + H+ [cytosol] | several | - | - | -
galactitol diffusion extracellular to periplasm | galactitol [extracellular space] ⇌ galactitol [periplasm] | several | - | - | -
Galactitol transport via PEP:Pyr PTS, periplasmatic | galactitol [periplasm] + Phosphoenolpyruvate [cytosol] → Galactitol 1-phosphate [cytosol] + Pyruvate [cytosol] | several | - | - | -
galacturonate transport in via proton symport, periplasmatic | D-Galacturonate [cytosol] + H+ [cytosol] ⇌ D-Galacturonate [periplasm] + H+ [periplasm] | several | - | - | -
D-Galacturonate diffusion extracellular to periplasm | D-Galacturonate [extracellular space] ⇌ D-Galacturonate [periplasm] | several | - | - | -
D-Galactose diffusion extracellular to periplasm | D-Galactose [extracellular space] ⇌ D-Galactose [periplasm] | several | - | - | -
D-galactose transport via ABC system, periplasmatic | ATP [cytosol] + D-Galactose [periplasm] + H2O [cytosol] → ADP [cytosol] + D-Galactose [cytosol] + H+ [cytosol] + phosphate [cytosol] | several | 3.6.3.17 | - | -
Galactose Transport (Uniport), periplasmatic | D-Galactose [periplasm] ⇌ D-Galactose [cytosol] | several | - | - | -
D-Galactose Transport via Proton Symport, periplasmatic | D-Galactose [periplasm] + 2 H+ [periplasm] → D-Galactose [cytosol] + 2 H+ [cytosol] | several | - | - | -
D-Glucosamine diffusion extracellular to periplasm | D-Glucosamine [extracellular space] ⇌ D-Glucosamine [periplasm] | several | - | - | -
D-glucosamine transport via PEP:Pyr PTS, periplasmatic | D-Glucosamine [periplasm] + Phosphoenolpyruvate [cytosol] → D-Glucosamine 6-phosphate [cytosol] + Pyruvate [cytosol] | several | - | - | -
glucosamine transport (proton symport), periplasmatic | D-Glucosamine [periplasm] + H+ [periplasm] ⇌ D-Glucosamine [cytosol] + H+ [cytosol] | several | - | - | -
gamma-butyrobetaine transport, periplasmatic | gamma-butyrobetaine [cytosol] → gamma-butyrobetaine [periplasm] | several | - | - | -
D-gluconate diffusion extracellular to periplasm | D-gluconate [extracellular space] ⇌ D-gluconate [periplasm] | several | - | - | -
D-gluconate transport via proton symport, reversible, periplasmatic | D-gluconate [periplasm] + H+ [periplasm] ⇌ D-gluconate [cytosol] + H+ [cytosol] | several | - | - | -
D-glucarate(2-) diffusion extracellular to periplasm | D-glucarate(2-) [extracellular space] ⇌ D-glucarate(2-) [periplasm] | several | - | - | -
glucarate transport in via proton symport, periplasmatic | D-glucarate(2-) [periplasm] + H+ [periplasm] ⇌ D-glucarate(2-) [cytosol] + H+ [cytosol] | several | - | - | -
D-glucuronate diffusion extracellular to periplasm | D-glucuronate [extracellular space] ⇌ D-glucuronate [periplasm] | several | - | - | -
glucuronate transport in via proton symport, periplasmatic | D-glucuronate [periplasm] + H+ [periplasm] ⇌ D-glucuronate [cytosol] + H+ [cytosol] | several | - | - | -
D-glucose diffusion extracellular to periplasm | D-glucose [extracellular space] ⇌ D-glucose [periplasm] | several | - | - | -
D-glucose transport via ABC system, periplasmatic | ATP [cytosol] + D-glucose [periplasm] + H2O [cytosol] → ADP [cytosol] + D-glucose [cytosol] + H+ [cytosol] + phosphate [cytosol] | several | 3.6.3.17 | - | -
D-glucose transport via PEP:Pyr PTS, periplasmatic | D-glucose [periplasm] + Phosphoenolpyruvate [cytosol] → D-Glucose 6-phosphate [cytosol] + Pyruvate [cytosol] | several | - | - | -
L-glutamine diffusion extracellular to periplasm | L-glutamine [extracellular space] ⇌ L-glutamine [periplasm] | several | - | - | -
L-glutamine transport via ABC system, periplasmatic | ATP [cytosol] + L-glutamine [periplasm] + H2O [cytosol] → ADP [cytosol] + L-glutamine [cytosol] + H+ [cytosol] + phosphate [cytosol] | several | 3.6.3.21 | - | -
L-glutamate diffusion extracellular to periplasm | L-glutamate [extracellular space] ⇌ L-glutamate [periplasm] | several | - | - | -
L-glutamate transport via ABC system, periplasmatic | ATP [cytosol] + L-glutamate [periplasm] + H2O [cytosol] → ADP [cytosol] + L-glutamate [cytosol] + H+ [cytosol] + phosphate [cytosol] | several | 3.6.3.21 | - | -
L-glutamate transport via proton symport, reversible, periplasmatic | L-glutamate [periplasm] + H+ [periplasm] ⇌ L-glutamate [cytosol] + H+ [cytosol] | several | - | - | -
Glycyl-L-asparagine diffusion extracellular to periplasm | Glycyl-L-asparagine [extracellular space] ⇌ Glycyl-L-asparagine [periplasm] | several | - | - | -
Glycyl-L-asparagine transport via ABC system, periplasmatic | ATP [cytosol] + Glycyl-L-asparagine [periplasm] + H2O [cytosol] → ADP [cytosol] + Glycyl-L-asparagine [cytosol] + H+ [cytosol] + phosphate [cytosol] | several | - | - | -
Glycyl-L-aspartate diffusion extracellular to periplasm | Glycyl-L-aspartate [extracellular space] ⇌ Glycyl-L-aspartate [periplasm] | several | - | - | -
Glycyl-L-aspartate transport via ABC system, periplasmatic | ATP [cytosol] + Glycyl-L-aspartate [periplasm] + H2O [cytosol] → ADP [cytosol] + Glycyl-L-aspartate [cytosol] + H+ [cytosol] + phosphate [cytosol] | several | - | - | -
glycine betaine diffusion extracellular to periplasm | glycine betaine [extracellular space] ⇌ glycine betaine [periplasm] | several | - | - | -
Glycine betaine transport via ABC system, periplasmatic | ATP [cytosol] + glycine betaine [periplasm] + H2O [cytosol] → ADP [cytosol] + glycine betaine [cytosol] + H+ [cytosol] + phosphate [cytosol] | several | - | - | -
Glycerol 3-phosphate diffusion extracellular to periplasm | Glycerol 3-phosphate [extracellular space] ⇌ Glycerol 3-phosphate [periplasm] | several | - | - | -
sn-Glycerol 3-phosphate transport via ABC system, periplasmatic | ATP [cytosol] + Glycerol 3-phosphate [periplasm] + H2O [cytosol] → ADP [cytosol] + Glycerol 3-phosphate [cytosol] + H+ [cytosol] + phosphate [cytosol] | several | 3.6.3.20 | - | -
glycerol-3-phosphate transport in via proton symport, periplasmatic | Glycerol 3-phosphate [periplasm] + H+ [periplasm] ⇌ Glycerol 3-phosphate [cytosol] + H+ [cytosol] | several | - | - | -
Gly-Cys diffusion extracellular to periplasm | Gly-Cys [extracellular space] ⇌ Gly-Cys [periplasm] | several | - | - | -
Gly-Cys ABC transporter, periplasmatic | ATP [cytosol] + Gly-Cys [periplasm] + H2O [cytosol] → ADP [cytosol] + Gly-Cys [cytosol] + H+ [cytosol] + phosphate [cytosol] | several | - | - | -
Glycerol diffusion extracellular to periplasm | Glycerol [extracellular space] ⇌ Glycerol [periplasm] | several | - | - | -
Glycerol Transport via Channel, periplasmatic | Glycerol [cytosol] ⇌ Glycerol [periplasm] | several | - | - | -
Glycyl-L-glutamine diffusion extracellular to periplasm | Glycyl-L-glutamine [extracellular space] ⇌ Glycyl-L-glutamine [periplasm] | several | - | - | -
Glycyl-L-glutamine transport via ABC system, periplasmatic | ATP [cytosol] + Glycyl-L-glutamine [periplasm] + H2O [cytosol] → ADP [cytosol] + Glycyl-L-glutamine [cytosol] + H+ [cytosol] + phosphate [cytosol] | several | - | - | -
Glycyl-L-glutamate diffusion extracellular to periplasm | Glycyl-L-glutamate [extracellular space] ⇌ Glycyl-L-glutamate [periplasm] | several | - | - | -
Glycyl-L-glutamate transport via ABC system, periplasmatic | ATP [cytosol] + Glycyl-L-glutamate [periplasm] + H2O [cytosol] → ADP [cytosol] + Glycyl-L-glutamate [cytosol] + H+ [cytosol] + phosphate [cytosol] | several | - | - | -
Glycylleucine diffusion extracellular to periplasm | Glycylleucine [extracellular space] ⇌ Glycylleucine [periplasm] | several | - | - | -
Transport of Glycylleucine by the Apical Pept1 Amino Acid Transporters, periplasmatic | Glycylleucine [periplasm] + H+ [periplasm] → Glycylleucine [cytosol] + H+ [cytosol] | several | - | - | -